Coenzyme F420 biosynthesis in Pseudofrankia inefficax

Class: Cofactor biosynthesis. Proteins placed by automatic annotation (unreviewed entries).

Member: phosphoenolpyruvate guanylyltransferase (EC 2.7.7.105). Genes: fbiD (FraEuI1c_1043, E3IZY0)
  phosphoenolpyruvate + GTP + H(+) = enolpyruvoyl-2-diphospho-5'-guanosine + diphosphate [RHEA:30519]
